Pathway: Novobiocin biosynthesis - Lachnoclostridium sp. YL32
KEGG pathway lacy00401
Organism: Lachnoclostridium sp. YL32 (Prokaryotes > Bacteria > Clostridia > Lachnoclostridium)
Projected from a reference pathway through KEGG orthologs, so not all of it need apply to this organism.
Class: Metabolism > Biosynthesis of other secondary metabolites

Reactions:
L-Tyrosine <=> 3-(4-Hydroxyphenyl)pyruvate. L-Tyrosine + 2-Oxoglutarate <=> 3-(4-Hydroxyphenyl)pyruvate + L-Glutamate (R00734, EC 2.6.1.1, 2.6.1.9). Catalysed by histidinol-phosphate aminotransferase: A4V08_33320; aspartate aminotransferase: A4V08_33315.
Prephenate => 3-(4-Hydroxyphenyl)pyruvate. Prephenate + NAD+ <=> 3-(4-Hydroxyphenyl)pyruvate + CO2 + NADH + H+ (R01728, EC 1.3.1.12). Catalysed by prephenate dehydrogenase: A4V08_04810.
